Pathway: Taurine and hypotaurine metabolism - Natronococcus occultus
KEGG pathway nou00430
Organism: Natronococcus occultus (Prokaryotes > Archaea > Methanobacteriota > Natronococcus)
Derived from the reference map by orthology, which does not show that the pathway is active here.
Class: Metabolism > Metabolism of other amino acids

Reactions
  Taurine => 5-L-Glutamyl-taurine. (5-L-Glutamyl)-peptide + Taurine <=> Peptide + 5-L-Glutamyl-taurine (R01687, EC 2.3.2.2). Catalysed by gamma-glutamyltranspeptidase / glutathione hydrolase: Natoc_0701, Natoc_1675, Natoc_2939, Natoc_3812.
  L-Alanine <=> Pyruvate. L-Alanine + NAD+ + H2O <=> Pyruvate + Ammonia + NADH + H+ (R00396, EC 1.4.1.1). Catalysed by alanine dehydrogenase: Natoc_1627, Natoc_2521.
